Glycolysis in Planococcus donghaensis

Class: Carbohydrate degradation. Proteins placed by automatic annotation (unreviewed entries).

Sub-pathway: D-glyceraldehyde 3-phosphate and glycerone phosphate from D-glucose
Step 2 of 4: glucose-6-phosphate isomerase (EC 5.3.1.9). Genes: pgi (BCM40_12150, A0A1C7EL06)
  alpha-D-glucose 6-phosphate = beta-D-fructose 6-phosphate [RHEA:11816]
Step 3 of 4: 6-phosphofructokinase (EC 2.7.1.11). Genes: pfkA (BCM40_09940, A0A1C7EII2)
  beta-D-fructose 6-phosphate + ATP = beta-D-fructose 1,6-bisphosphate + ADP + H(+) [RHEA:16109]
Step 4 of 4: fructose-bisphosphate aldolase (EC 4.1.2.13). Genes: fda (BCM40_12405, A0A1C7EK43)
  beta-D-fructose 1,6-bisphosphate = D-glyceraldehyde 3-phosphate + dihydroxyacetone phosphate [RHEA:14729]

Sub-pathway: D-glyceraldehyde 3-phosphate from glycerone phosphate
Step 1 of 1: triose-phosphate isomerase (EC 5.3.1.1). Genes: tpiA (BCM40_10960, A0A1C7EKJ5)
  D-glyceraldehyde 3-phosphate = dihydroxyacetone phosphate [RHEA:18585]

Sub-pathway: pyruvate from D-glyceraldehyde 3-phosphate
Step 2 of 5: phosphoglycerate kinase (EC 2.7.2.3). Genes: pgk (BCM40_10965, A0A1C7EIG8)
  (2R)-3-phosphoglycerate + ATP = (2R)-3-phospho-glyceroyl phosphate + ADP [RHEA:14801]
Step 3 of 5: phosphoglycerate mutase (2,3-diphosphoglycerate-dependent) (EC 5.4.2.11); phosphoglycerate mutase (2,3-diphosphoglycerate-independent) (EC 5.4.2.12). Genes: gpmI (BCM40_10955, A0A1C7EJP3)
  (2R)-2-phosphoglycerate = (2R)-3-phosphoglycerate [RHEA:15901]
Step 4 of 5: phosphopyruvate hydratase (EC 4.2.1.11). Genes: eno (BCM40_10950, A0A1C7EIZ6)
  (2R)-2-phosphoglycerate = phosphoenolpyruvate + H2O [RHEA:10164]
Step 5 of 5: pyruvate kinase (EC 2.7.1.40). Genes: BCM40_09935 (A0A1C7EIP2)
  pyruvate + ATP = phosphoenolpyruvate + ADP + H(+) [RHEA:18157]
